RNA processing > pre-RNA splicing > U12-type-intron-specific minor spliceosome > U11/U12 small nuclear ribonucleoprotein particle (snRNP)
Physcomitrium patens, MapMan bin assignment (MapMan store resource 542)

Identifier: 16.1.2.2
Parent bin: RNA processing > pre-RNA splicing > U12-type-intron-specific minor spliceosome
Child terms with annotated genes: RNA processing > pre-RNA splicing > U12-type-intron-specific minor spliceosome > U11/U12 small nuclear ribonucleoprotein particle (snRNP) > protein factor (U11/U12-20K) (1); RNA processing > pre-RNA splicing > U12-type-intron-specific minor spliceosome > U11/U12 small nuclear ribonucleoprotein particle (snRNP) > protein factor (U11/U12-25K) (3); RNA processing > pre-RNA splicing > U12-type-intron-specific minor spliceosome > U11/U12 small nuclear ribonucleoprotein particle (snRNP) > RNA chaperone (U11/U12-31K) (1); RNA processing > pre-RNA splicing > U12-type-intron-specific minor spliceosome > U11/U12 small nuclear ribonucleoprotein particle (snRNP) > protein factor (U11/U12-65K) (2)

RNA processing > pre-RNA splicing > U12-type-intron-specific minor spliceosome > U11/U12 small nuclear ribonucleoprotein particle (snRNP) > protein factor (U11/U12-20K) (1):
pp3c18_1910v3.1

RNA processing > pre-RNA splicing > U12-type-intron-specific minor spliceosome > U11/U12 small nuclear ribonucleoprotein particle (snRNP) > protein factor (U11/U12-25K) (3):
pp3c18_13370v3.1, pp3c19_2430v3.1, pp3c21_7260v3.1

RNA processing > pre-RNA splicing > U12-type-intron-specific minor spliceosome > U11/U12 small nuclear ribonucleoprotein particle (snRNP) > RNA chaperone (U11/U12-31K) (1):
pp3c1_20040v3.1

RNA processing > pre-RNA splicing > U12-type-intron-specific minor spliceosome > U11/U12 small nuclear ribonucleoprotein particle (snRNP) > protein factor (U11/U12-65K) (2):
pp3c25_8310v3.1, pp3c5_17010v3.1
